One subsystem of AGORA2 Bacillus paralicheniformis ATCC 9945a, a genome-scale metabolic model of Bacillus paralicheniformis ATCC 9945a, version 2.01: 10 reactions and 13 genes.

1. glutamate-1-semialdehyde aminotransferase, EC 5.4.3.8
   L-Glutamate 1-semialdehyde <-> 5-Amino-4-oxopentanoate  (cytosol)
   Genes: BALI_RS14875 or BALI_RS04945

2. Porphobilinogen Synthase, EC 4.2.1.24
   2 5-Amino-4-oxopentanoate -> 2 H2O + H+ + Porphobilinogen  (cytosol)
   Genes: BALI_RS14880

3. Hydroxymethylbilane Synthase, EC 2.5.1.61, 4.3.1.8
   H2O + 4 Porphobilinogen -> Hydroxymethylbilane + 4 Ammonium  (cytosol)
   Genes: BALI_RS14890

4. Uroporphyrinogen-Iii Synthase, EC 4.2.1.75
   Hydroxymethylbilane -> H2O + Uroporphyrinogen III  (cytosol)
   Genes: BALI_RS02490 or BALI_RS14885

5. Uroporphyrinogen Decarboxylase (Uroporphyrinogen Iii), EC 4.1.1.37
   4 H+ + Uroporphyrinogen III -> 4 CO2 + Coproporphyrinogen III  (cytosol)
   Genes: BALI_RS05930

6. Coproporphyrinogen Oxidase (O2 Required), EC 1.3.3.3
   Coproporphyrinogen III + 2 H+ + O2 -> 2 CO2 + 2 H2O + Protoporphyrinogen IX  (cytosol)
   Genes: BALI_RS13780

7. protoporphyrin hydrolase, EC 1.3.3.4
   3 O2 + 2 Protoporphyrinogen IX -> 6 H2O + 2 Protoporphyrin  (cytosol)
   Genes: BALI_RS05940

8. Ferrochelatase, Cytosol
   Fe2+ + Protoporphyrin -> 2 H+ + Protoheme  (cytosol)
   Genes: BALI_RS05935 or BALI_RS20330

9. Heme O synthase, EC 2.5.1.-
   Farnesyl diphosphate + H2O + Protoheme -> Heme O + Diphosphate  (cytosol)
   Genes: BALI_RS04200 or BALI_RS08505

10. uroporphyrinogen decarboxylase (uroporphyrinogen I), EC 4.1.1.37
   UroporphyrinogenI + 4 H+ -> 4 CO2 + Coproporphyrinogen I  (cytosol)
   Genes: BALI_RS05930

Subsystem: Heme synthesis